Organism: Vaccinium macrocarpon
Source: MapMan bin assignment (PLAZA 5.0)

Genes assigned to this bin (1):
- vmacro05102

MapMan bin: Protein biosynthesis > ribosome biogenesis > large ribosomal subunit (LSU) > LSU processome > 60S ribosomal subunit cytoplasmic maturation > maturation factor (REIL)
Identifier: 17.1.2.2.3.2
Parent bin: Protein biosynthesis > ribosome biogenesis > large ribosomal subunit (LSU) > LSU processome > 60S ribosomal subunit cytoplasmic maturation
